Chloroalkane and chloroalkene degradation - Xanthobacter versatilis
KEGG pathway xau00625
Organism: Xanthobacter versatilis (Prokaryotes > Bacteria > Alphaproteobacteria > Xanthobacter)
The steps and any description are KEGG's general ones. This genome's genes are matched to them by orthology.
Class: Metabolism > Xenobiotics biodegradation and metabolism

## Reactions
Chloroacetaldehyde => Chloroacetic acid. Chloroacetaldehyde + NAD+ + H2O <=> Chloroacetic acid + NADH + H+ (R05286, EC 1.2.1.3). Catalysed by aldehyde dehydrogenase (NAD+): Xaut_1357.
Chloroacetic acid => Glycolate. Chloroacetic acid + H2O <=> Glycolate + Hydrochloric acid (R05287, EC 3.8.1.2, 3.8.1.3). Catalysed by 2-haloacid dehalogenase: Xaut_0978; haloacetate dehalogenase: Xaut_3097.
trans-3-Chloro-2-propene-1-ol => trans-3-Chloroallyl aldehyde. trans-3-Chloro-2-propene-1-ol + NAD+ <=> trans-3-Chloroallyl aldehyde + NADH + H+ (R05233, EC 1.1.1.1). Catalysed by alcohol dehydrogenase, propanol-preferring: Xaut_2010.
trans-3-Chloroallyl aldehyde => trans-3-Chloroacrylic acid. trans-3-Chloroallyl aldehyde + H2O <=> trans-3-Chloroacrylic acid + 2 H+ (R05237, EC 1.2.1.3). Catalysed by aldehyde dehydrogenase (NAD+): Xaut_1357.
cis-3-Chloro-2-propene-1-ol => cis-3-Chloroallyl aldehyde. cis-3-Chloro-2-propene-1-ol + NAD+ <=> cis-3-Chloroallyl aldehyde + NADH + H+ (R05234, EC 1.1.1.1). Catalysed by alcohol dehydrogenase, propanol-preferring: Xaut_2010.
cis-3-Chloroallyl aldehyde => cis-3-Chloroacrylic acid. cis-3-Chloroallyl aldehyde + H2O <=> cis-3-Chloroacrylic acid + 2 H+ (R05238, EC 1.2.1.3). Catalysed by aldehyde dehydrogenase (NAD+): Xaut_1357.
Acetylene => Ethylene. Acetylene + Reduced ferredoxin + 2 H+ + ATP + H2O <=> Ethylene + Oxidized ferredoxin + ADP + Orthophosphate (R05496, EC 1.18.6.1). Catalysed by nitrogenase molybdenum-iron protein alpha chain: Xaut_0089; nitrogenase iron protein NifH: Xaut_0088, Xaut_0143; nitrogenase molybdenum-iron protein beta chain: Xaut_0090.
Ethylene => Ethylene oxide. Ethylene + Oxygen + NADH + H+ <=> Ethylene oxide + NAD+ + H2O (R05444, EC 1.14.13.69). Catalysed by alkene monooxygenase alpha subunit: Xaut_4857; alkene monooxygenase beta subunit: Xaut_4861; alkene monooxygenase gamma subunit: Xaut_4858; alkene monooxygenase ferredoxin subunit: Xaut_4859; alkene monooxygenase effector subunit: Xaut_4860; alkene monooxygenase ferredoxin reductase component: Xaut_4862.
Ethylene oxide => 2-Hydroxyethyl-CoM. Ethylene oxide + Coenzyme M <=> 2-Hydroxyethyl-CoM (R11897, EC 4.4.1.23). Catalysed by 2-hydroxypropyl-CoM lyase: Xaut_4865, Xaut_5047.
Vinyl chloride => Chloroethylene oxide. Vinyl chloride + NADH + H+ + Oxygen <=> Chloroethylene oxide + NAD+ + H2O (R11901, EC 1.14.13.69). Catalysed by alkene monooxygenase alpha subunit: Xaut_4857; alkene monooxygenase beta subunit: Xaut_4861; alkene monooxygenase gamma subunit: Xaut_4858; alkene monooxygenase ferredoxin subunit: Xaut_4859; alkene monooxygenase effector subunit: Xaut_4860; alkene monooxygenase ferredoxin reductase component: Xaut_4862.
Chloroethylene oxide => 2-Chloro-2-hydroxyethyl-CoM. Chloroethylene oxide + Coenzyme M <=> 2-Chloro-2-hydroxyethyl-CoM (R11899, EC 4.4.1.23). Catalysed by 2-hydroxypropyl-CoM lyase: Xaut_4865, Xaut_5047.

## Compounds on the reference map, across all species
CO2; Acetyl-CoA; Glyoxylate; Formate; Formaldehyde; Acetaldehyde; Glycolate; Oxalate; 3-Oxopropanoate; CO; Ethylene glycol; Acetylene; Dichloromethane; Ethylene; Ethylene oxide; trans-1,3-Dichloropropene; cis-1,3-Dichloropropene; trans-3-Chloro-2-propene-1-ol; cis-3-Chloro-2-propene-1-ol; trans-3-Chloroallyl aldehyde; trans-3-Chloroacrylic acid; cis-3-Chloroacrylic acid; 1,2-Dichloroethane; 2-Chloroethanol; Chloroacetaldehyde; Chloroacetic acid; Tetrachloroethene; Trichloroethene; trans-1,2-Dichloroethene; cis-1,2-Dichloroethene; Vinyl chloride; Trichloroethanol; TCE epoxide; Dichloroacetate; Trichloroacetate; Chloral; cis-3-Chloroallyl aldehyde; 1,1,1-Trichloroethane; 1,1-Dichloroethane; Chloroethane; Chloroethylene oxide; 2-Hydroxyethyl-CoM; 2-Chloro-2-hydroxyethyl-CoM

## Related pathways
Pyruvate metabolism; Glyoxylate and dicarboxylate metabolism; Methane metabolism
